L-histidine degradation into L-glutamate in Marinisporobacter balticus

Class: Amino-acid degradation. Proteins placed by automatic annotation (unreviewed entries).

Sub-pathway: N-formimidoyl-L-glutamate from L-histidine
Step 1 of 3: histidine ammonia-lyase (EC 4.3.1.3). Genes: hutH (EV214_1085, A0A4R2KRS4)
  L-histidine = trans-urocanate + NH4(+) [RHEA:21232]
Step 3 of 3: imidazolonepropionase (EC 3.5.2.7). Genes: hutI (EV214_1081, A0A4V2SBQ8)
  4-imidazolone-5-propanoate + H2O = N-formimidoyl-L-glutamate [RHEA:23660]

Sub-pathway: L-glutamate from N-formimidoyl-L-glutamate (hydrolase route)
Step 1 of 1: formimidoylglutamase (EC 3.5.3.8). Genes: hutG (EV214_10668, A0A4R2L138)
  N-formimidoyl-L-glutamate + H2O = formamide + L-glutamate [RHEA:22492]

Not placed at a step:
Other members. Genes: EV214_1082 (A0A4R2KQ68), EV214_109109 (A0A4R2KR96), EV214_1083 (A0A4R2KU52)
